Taurine and hypotaurine metabolism - Niabella yanshanensis
KEGG pathway nyn00430
Organism: Niabella yanshanensis (Prokaryotes > Bacteria > Bacteroidota > Niabella)
Derived from the reference map by orthology, which does not show that the pathway is active here.
Class: Metabolism > Metabolism of other amino acids

Phosphate acetyltransferase-acetate kinase pathway, acetyl-CoA => acetate (module M00579, complete in this genome):
Step 1: Acetyl-CoA <=> Acetyl phosphate. Acetyl-CoA + Orthophosphate <=> CoA + Acetyl phosphate (R00230, EC 2.3.1.8). Catalysed by phosphate acetyltransferase: pta (U0035_03500).
Step 2: Acetyl phosphate <=> Acetate. ATP + Acetate <=> ADP + Acetyl phosphate (R00315, EC 2.7.2.1). Catalysed by acetate kinase: U0035_03495.

Further reactions:
* Taurine => 5-L-Glutamyl-taurine. (5-L-Glutamyl)-peptide + Taurine <=> Peptide + 5-L-Glutamyl-taurine (R01687, EC 2.3.2.2). Catalysed by gamma-glutamyltranspeptidase / glutathione hydrolase: ggt (U0035_04755), U0035_06280.
* L-Alanine <=> Pyruvate. L-Alanine + NAD+ + H2O <=> Pyruvate + Ammonia + NADH + H+ (R00396, EC 1.4.1.1). Catalysed by alanine dehydrogenase: ald (U0035_01440), U0035_16545.

Modules complete in this genome:
* Phosphate acetyltransferase-acetate kinase pathway, acetyl-CoA => acetate (M00579)
